Pathway: ABC transporters - Phocoena sinus (vaquita)
KEGG pathway psiu02010
Organism: Phocoena sinus (vaquita) (Eukaryotes > Animals > Mammals > Artiodactyla)
Derived from the reference map by orthology, which does not show that the pathway is active here.
Class: Environmental Information Processing > Membrane transport

The ATP-binding cassette (ABC) transporters form one of the largest known protein families, and are widespread in bacteria, archaea, and eukaryotes. They couple ATP hydrolysis to active transport of a wide variety of substrates such as ions, sugars, lipids, sterols, peptides, proteins, and drugs. The structure of a prokaryotic ABC transporter usually consists of three components; typically two integral membrane proteins each having six transmembrane segments, two peripheral proteins that bind and hydrolyze ATP, and a periplasmic (or lipoprotein) substrate-binding protein. Many of the genes for the three components form operons as in fact observed in many bacterial and archaeal genomes. On the other hand, in a typical eukaryotic ABC transporter, the membrane spanning protein and the ATP-binding protein are fused, forming a multi-domain protein with the membrane-spanning domain (MSD) and the nucleotide-binding domain (NBD).

Genes:
* CFTR (116759844): cystic fibrosis transmembrane conductance regulator [K05031; EC 5.6.1.6]
* ABCC8 (116758486): ATP-binding cassette subfamily C (CFTR/MRP) member 8 [K05032]
* ABCC9 (116760517): ATP-binding cassette sub-family C member 9 isoform X1 [K05033]
* ABCA1 (116755343): ATP-binding cassette, subfamily A (ABC1), member 1 [K05641]
* ABCA2 (116755389): ATP-binding cassette, subfamily A (ABC1), member 2 [K05642]
* ABCA3 (116739961): ATP-binding cassette, subfamily A (ABC1), member 3 [K05643]
* 116740456: ATP-binding cassette, subfamily A (ABC1), member 3 [K05643]
* ABCA4 (116763898): ATP-binding cassette, subfamily A (ABC1), member 4 [K05644]
* ABCA7 (116750627): ATP-binding cassette, subfamily A (ABC1), member 7 [K05645]
* ABCA12 (116756671): ATP-binding cassette, subfamily A (ABC1), member 12 [K05646]
* ABCA13 (116759184): ATP binding cassette, subfamily A (ABC1), member 13 [K05647]
* ABCA5 (116745863): ATP-binding cassette, subfamily A (ABC1), member 5 [K05648]
* TAP1 (116762103): antigen peptide transporter 1 [K05653; EC 7.4.2.14]
* TAP2 (116762691): antigen peptide transporter 2 isoform X1 [K05654; EC 7.4.2.14]
* ABCB8 (116759110): ATP-binding cassette, subfamily B (MDR/TAP), member 8 [K05655]
* ABCB9 (116738783): ATP-binding cassette, subfamily B (MDR/TAP), member 9 [K05656]
* ABCB10 (116741551): ATP-binding cassette, subfamily B (MDR/TAP), member 10 [K05657]
* ABCB1 (116759491): ATP-dependent translocase ABCB1 isoform X1 [K05658; EC 7.6.2.2]
* ABCB4 (116759679): phosphatidylcholine translocator ABCB4 isoform X1 [K05659; EC 7.6.2.2]
* ABCB5 (116759354): ATP-binding cassette, subfamily B (MDR/TAP), member 5 [K05660]
* ABCB6 (116756314): ATP-binding cassette, subfamily B (MDR/TAP), member 6 [K05661]
* ABCB7 (116747471): ATP-binding cassette, subfamily B (MDR/TAP), member 7 [K05662]
* ABCB11 (116756705): bile salt export pump isoform X1 [K05664]
* ABCC1 (116739899): multidrug resistance-associated protein 1 isoform X1 [K05665; EC 7.6.2.3]
* ABCC2 (116741952): ATP-binding cassette, subfamily C (CFTR/MRP), member 2 [K05666]
* ABCC3 (116746047): ATP-binding cassette, subfamily C (CFTR/MRP), member 3 [K05667]
* ABCC5 (116752808): ATP-binding cassette, subfamily C (CFTR/MRP), member 5 [K05668]
* ABCC6 (116739900): ATP-binding cassette, subfamily C (CFTR/MRP), member 6 [K05669]
* 116753517: ATP-binding cassette, subfamily C (CFTR/MRP), member 13 [K05670]
* ABCC12 (116744207): ATP-binding cassette, subfamily C (CFTR/MRP), member 12 [K05672]
* ABCC4 (116742887): LOW QUALITY PROTEIN: multidrug resistance-associated protein 4 [K05673]
* 116742970: LOW QUALITY PROTEIN: multidrug resistance-associated protein 4-like [K05673]
* ABCC10 (116762231): ATP-binding cassette, subfamily C (CFTR/MRP), member 10 [K05674]
* ABCD1 (116747353): ATP-binding cassette sub-family D member 1 isoform X1 [K05675; EC 7.6.2.4]
* ABCD2 (116760811): ATP-binding cassette sub-family D member 2 isoform X1 [K05676; EC 7.6.2.4]
* ABCD3 (116740181): ATP-binding cassette sub-family D member 3 [K05677; EC 7.6.2.4]
* ABCD4 (116748890): ATP-binding cassette sub-family D member 4 isoform X1 [K05678; EC 7.6.2.8]
* ABCG4 (116757694): ATP-binding cassette, subfamily G (WHITE), member 4 [K05680]
* ABCG2 (116754255): broad substrate specificity ATP-binding cassette transporter ABCG2 isoform X1 [K05681]
* ABCG5 (116764791): ATP-binding cassette, subfamily G (WHITE), member 5 (sterolin 1) [K05683]
* ABCG8 (116764463): ATP-binding cassette, subfamily G (WHITE), member 8 (sterolin 2) [K05684]
* DEFB1 (116746774): beta-defensin 1 [K23125]
